EMBL GEMs Sphingomonas mucosissima DSM 17494: Histidine metabolism
Organism: Sphingomonas mucosissima DSM 17494
10 reactions and 11 genes.
The model file names no subsystems; reactions are grouped by the subsystem or pathway that their identifiers have in BiGG, VMH, KEGG or MetaCyc, so a group may be only a fragment of its pathway.

1. Histidinol-phosphatase, EC 3.1.3.15
   H2O + L-Histidinol phosphate => L-Histidinol + Phosphate  (cytosol)
   Genes: WP_088332601.1 or WP_088332714.1

2. Histidinol dehydrogenase, EC 1.1.1.23
   H2O + L-Histidinol + 2 NAD+ => 3 H+ + L-Histidine + 2 NADH  (cytosol)
   Genes: WP_088333807.1

3. N-Formyl-L-glutamate amidohydrolase, EC 3.5.1.68
   H2O + N-Formyl-L-glutamate => Formate + L-Glutamate + 2 H+  (cytosol)
   Genes: WP_088330963.1

4. Phosphoribosylpyrophosphate synthetase, EC 2.7.6.1
   ATP + Alpha-D-Ribose 5-phosphate <=> AMP + H+ + 5-Phospho-alpha-D-ribose 1-diphosphate  (cytosol)
   Genes: WP_088331071.1

5. ATP phosphoribosyltransferase, EC 2.4.2.17
   ATP + 5-Phospho-alpha-D-ribose 1-diphosphate => Diphosphate + 1-(5-Phosphoribosyl)-ATP  (cytosol)
   Genes: WP_088333806.1

6. Phosphoribosyl-ATP pyrophosphatase, EC 3.6.1.31
   H2O + 1-(5-Phosphoribosyl)-ATP => H+ + Diphosphate + 1-(5-Phosphoribosyl)-AMP  (cytosol)
   Genes: WP_088332935.1 or WP_088333201.1

7. Phosphoribosyl-AMP cyclohydrolase, EC 3.5.4.19
   H2O + 1-(5-Phosphoribosyl)-AMP => 1-(5-Phosphoribosyl)-5-[(5-phosphoribosylamino)methylideneamino]imidazole-4-carboxamide  (cytosol)
   Genes: WP_088332935.1

8. 1-(5-phosphoribosyl)-5-[(5-phosphoribosylamino)methylideneamino)imidazole-4-carboxamide isomerase, EC 5.3.1.16
   1-(5-Phosphoribosyl)-5-[(5-phosphoribosylamino)methylideneamino]imidazole-4-carboxamide <=> 5-[(5-phospho-1-deoxyribulos-1-ylamino)methylideneamino]-1-(5-phosphoribosyl)imidazole-4-carboxamide  (cytosol)
   Genes: WP_088332717.1

9. Imidazole-glycerol-3-phosphate synthase, EC 4.1.3.-
   L-Glutamine + 5-[(5-phospho-1-deoxyribulos-1-ylamino)methylideneamino]-1-(5-phosphoribosyl)imidazole-4-carboxamide => 5-Amino-1-(5-Phospho-D-ribosyl)imidazole-4-carboxamide + D-erythro-1-(Imidazol-4-yl)glycerol 3-phosphate + L-Glutamate + H+  (cytosol)
   Genes: WP_088332716.1 or WP_088332718.1 or (WP_088332716.1 and WP_088332718.1)

10. Imidazoleglycerol-phosphate dehydratase, EC 4.2.1.19
   D-erythro-1-(Imidazol-4-yl)glycerol 3-phosphate => H2O + 3-(Imidazol-4-yl)-2-oxopropyl phosphate  (cytosol)
   Genes: WP_088332714.1